A KEGG organism pathway
Organism: Aerococcus christensenii (Prokaryotes > Bacteria > Bacilli > Aerococcus)
Derived from the reference map by orthology, which does not show that the pathway is active here.

Reactions:
- D-Glucose 1-phosphate <=> D-Glucose 6-phosphate (R08639, EC 5.4.2.2). Catalysed by phosphoglucomutase: AWM71_02580.
- 1D-myo-Inositol 3-phosphate => myo-Inositol. 1D-myo-Inositol 3-phosphate + H2O <=> myo-Inositol + Orthophosphate (R01187, EC 3.1.3.25). Catalysed by myo-inositol-1(or 4)-monophosphatase: AWM71_01725, AWM71_03520.
- D-Glucose => D-Glucose 6-phosphate. ATP + D-Glucose <=> ADP + D-Glucose 6-phosphate (R00299, EC 2.7.1.2). Catalysed by glucokinase: AWM71_05130.

Compounds on the reference map, across all species:
D-Glucose; D-Glucose 6-phosphate; D-Glucose 1-phosphate; myo-Inositol; Streptomycin; dTDP-4-dehydro-beta-L-rhamnose; 2,4,6/3,5-Pentahydroxycyclohexanone; dTDP-glucose; Streptidine 6-phosphate; Streptomycin 6-phosphate; 1-Amino-1-deoxy-scyllo-inositol; Dihydrostreptomycin 6-phosphate; 1-Amino-1-deoxy-scyllo-inositol 4-phosphate; 1-Guanidino-1-deoxy-scyllo-inositol 4-phosphate; 1D-1-Guanidino-3-amino-1,3-dideoxy-scyllo-inositol; dTDP-L-rhamnose; dTDP-L-dihydrostreptose; 1D-myo-Inositol 3-phosphate; 1-Guanidino-1-deoxy-scyllo-inositol; 1D-1-Guanidino-1-deoxy-3-dehydro-scyllo-inositol; O-(1->4)-alpha-L-Dihydrostreptosyl-streptidine 6-phosphate; NDP-N-methyl-L-glucosamine; N1-Amidinostreptamine 6-phosphate; dTDP-4-oxo-6-deoxy-D-glucose

This pathway is Streptomycin biosynthesis - Aerococcus christensenii.
KEGG pathway acg00521
Class: Metabolism > Biosynthesis of other secondary metabolites

Streptomycin is an aminocyclitol-aminoglycoside antibiotic produced by Streptomyces griseus. Streptomycin consists of aminocyclitol (streptidine), 6-deoxyhexose (streptose), and N-methyl-L-glucosamine moieties, which are formed by independent biosynthetic pathways. All of the moieties are derived from D-glucose. The streptidine moiety is synthesized via myo-inositol, which is then oxidized at C-1 and transaminated to give scyllo-inosamine. After phosphorylation, the compound is transamidinated by arginine. The same procedure is repeated at the C-3 position. The streptose moiety is made from D-glucose via a dTDP-glucose pathway. The exact biosynthetic route for the N-methyl-L-glucosamine moiety is unknown, though the biosynthetic gene cluster have been proposed.

Drugs:
- Streptomycin (INN)
